Pyruvate fermentation in Anoxybacillus kestanbolensis

Class: Fermentation. Proteins placed by automatic annotation (unreviewed entries).

Sub-pathway: formate from pyruvate
Step 1 of 1: formate C-acetyltransferase (EC 2.3.1.54). Genes: BO219_07805 (A0A1V3FNA8)
  formate + acetyl-CoA = pyruvate + CoA [RHEA:11844]
